One subsystem of 1968889.3 (emmamglass/ProbioticsAndWomensHealth), a genome-scale metabolic model of Streptococcus downii: 8 reactions and 2 genes.
The model file names no subsystems; reactions are grouped by the subsystem or pathway that their identifiers have in BiGG, VMH, KEGG or MetaCyc, so a group may be only a fragment of its pathway.
Identifiers like dex:HWD60_13890 are KEGG genes, often of other species, which seem to stand in for this genome's matching genes.

- (S)-Hydroxyoctanoyl-CoA ⇌ (2E)-Octenoyl-CoA + H2O in the cytosol. Enoyl-Coa Hydratase (C8:0) (EC 4.2.1.17, 4.2.1.74), encoded by dex:HWD60_13890.
- (S)-Hydroxyhexanoyl-CoA ⇌ (2E)-Hexenoyl-CoA + H2O in the cytosol. Enoyl-Coa Hydratase (C6:0) (EC 4.2.1.-, 4.2.1.17, 4.2.1.74), encoded by dex:HWD60_13890.
- (S)-3-Hydroxytetradecanoyl-CoA ⇌ (2E)-Tetradecenoyl-CoA + H2O in the cytosol. Enoyl-Coa Hydratase (C14:0) (EC 4.2.1.17, 4.2.1.74), encoded by dex:HWD60_13890.
- (S)-3-Hydroxydodecanoyl-CoA ⇌ (2E)-Dodecenoyl-CoA + H2O in the cytosol. Enoyl-Coa Hydratase (C12:0) (EC 4.2.1.17, 4.2.1.74), encoded by dex:HWD60_13890.
- (S)-Hydroxydecanoyl-CoA ⇌ (2E)-Decenoyl-CoA + H2O in the cytosol. Enoyl-Coa Hydratase (C10:0) (EC 4.2.1.17, 4.2.1.74), encoded by dex:HWD60_13890.
- (S)-3-Hydroxyacyl-CoA ⇌ trans-2-Enoyl-CoA + H2O in the cytosol. (3S)-3-Hydroxyacyl-CoA hydro-lyase (EC 4.2.1.-, 4.2.1.134, 4.2.1.17), encoded by dex:HWD60_13890.
- (S)-3-Hydroxyhexadecanoyl-CoA ⇌ (2E)-Hexadecenoyl-CoA + H2O in the cytosol. Enoyl-Coa Hydratase (C16:0) (EC 4.2.1.17, 4.2.1.74), encoded by dex:HWD60_13890.
- Acetyl-CoA + Butyryl-CoA ⇌ 3-Oxohexanoyl-CoA + CoA in the cytosol. Acetyl-Coa C-Acyltransferase, Putative / 3-Ketoacyl-Coa Thiolase, Putative (EC 2.3.1.16, 2.3.1.9), encoded by strn:SNAG_1866.

Genes: dex:HWD60_13890, strn:SNAG_1866

Subsystem: Fatty acid elongation